Arginine biosynthesis in Staphylococcus aureus sub aureus N315

Genome GCF_000009645.1 (Bacilli); 12 of 12 orthologous groups present.

- ArgA, N-acetylglutamate synthase (COG1246; EC 2.3.1.1): SA_RS05810 (WP_001289711.1, 146 aa), SA_RS13490 (WP_000996739.1, 162 aa)
- ArgJ, Glutamate N-acetyltransferase (ornithine transacetylase) (COG1364; EC 2.3.1.1;EC 2.3.1.35): SA_RS01060 (WP_000682619.1, 413 aa)
- ArgB, N-acetylglutamate kinase (COG0548; EC 2.7.2.8): SA_RS01055 (WP_000668894.1, 254 aa)
- ArgC, N-acetyl-gamma-glutamylphosphate reductase (COG0002; EC 1.2.1.38): SA_RS01065 (WP_000598482.1, 343 aa)
- ArgD, Acetylornithine aminotransferase (COG0160; EC 2.6.1.11): SA_RS13720 (WP_000030072.1, 445 aa)
- ArgD, Acetylornithine aminotransferase (COG4992; EC 2.6.1.11;EC 2.6.1.17): SA_RS01070 (WP_001084442.1, 394 aa), SA_RS04655 (WP_000167314.1, 396 aa)
- ArgE, Acetylornithine deacetylase (COG0624; EC 3.5.1.16): SA_RS08865 (WP_000265417.1, 469 aa), SA_RS10420 (WP_000206625.1, 407 aa)
- CarA, Carbamoylphosphate synthase small subunit (COG0505; EC 6.3.5.5): SA_RS05940 (WP_001190913.1, 366 aa)
- CarB, Carbamoylphosphate synthase large subunit (COG0458; EC 6.3.5.5): SA_RS05945 (WP_001126259.1, 1057 aa)
- ArgF, Ornithine carbamoyltransferase (COG0078; EC 2.1.3.3): SA_RS05760 (WP_000793607.1, 333 aa), SA_RS13915 (WP_000136162.1, 336 aa)
- ArgG, Argininosuccinate synthase (COG0137; EC 6.3.4.5): SA_RS04675 (WP_000660045.1, 401 aa)
- ArgH, Argininosuccinate lyase (COG0165; EC 4.3.2.1): SA_RS04670 (WP_000066053.1, 459 aa)
